7-cyano-7-deazaguanine biosynthesis in Methylotenera oryzisoli

Class: Purine metabolism. Proteins placed by automatic annotation (unreviewed entries).

Member: 6-carboxytetrahydropterin synthase (EC 4.1.2.50). Genes: queD (C3Y98_01785, A0A4Y9VV33)
  7,8-dihydroneopterin 3'-triphosphate + H2O = 6-carboxy-5,6,7,8-tetrahydropterin + triphosphate + acetaldehyde + 2 H(+) [RHEA:27966]
Member: 7-carboxy-7-deazaguanine synthase (EC 4.3.99.3). Genes: queE (C3Y98_11410, A0A4Y9VNH6)
  6-carboxy-5,6,7,8-tetrahydropterin + H(+) = 7-carboxy-7-carbaguanine + NH4(+) [RHEA:27974]
Member: 7-cyano-7-deazaguanine synthase (EC 6.3.4.20). Genes: queC (C3Y98_11405, A0A4Y9VNL6)
  7-carboxy-7-carbaguanine + NH4(+) + 2 ATP = 7-cyano-7-carbaguanine + 2 AMP + 2 diphosphate + 2 H(+) [RHEA:27982]
